A KEGG organism pathway
Organism: Pseudoxanthomonas sp. SE1 (Prokaryotes > Bacteria > other Gammaproteobacteria > Pseudoxanthomonas)
The steps and any description are KEGG's general ones. This genome's genes are matched to them by orthology.
Only part of this genome's gene assignments is listed here.

Reaction sequence 1:
Step 1: Pyruvate + Thiamin diphosphate => 2-(alpha-Hydroxyethyl)thiamine diphosphate. Pyruvate + Thiamin diphosphate <=> 2-(alpha-Hydroxyethyl)thiamine diphosphate + CO2 (R00014, EC 1.2.4.1). Catalysed by pyruvate dehydrogenase E1 component: aceE (OY559_01515).
Step 2: 2-(alpha-Hydroxyethyl)thiamine diphosphate + Enzyme N6-(lipoyl)lysine <=> [Dihydrolipoyllysine-residue acetyltransferase] S-acetyldihydrolipoyllysine + Thiamin diphosphate (R03270, EC 1.2.4.1). Catalysed by pyruvate dehydrogenase E1 component: aceE.
Step 3: [Dihydrolipoyllysine-residue acetyltransferase] S-acetyldihydrolipoyllysine <=> Acetyl-CoA + Enzyme N6-(dihydrolipoyl)lysine. Acetyl-CoA + Enzyme N6-(dihydrolipoyl)lysine <=> CoA + [Dihydrolipoyllysine-residue acetyltransferase] S-acetyldihydrolipoyllysine (R02569, EC 2.3.1.12). Catalysed by pyruvate dehydrogenase E2 component (dihydrolipoyllysine-residue acetyltransferase): OY559_18205.
  Alternative to steps 1-3: Pyruvate => Acetyl-CoA. Pyruvate + CoA + NAD+ <=> Acetyl-CoA + CO2 + NADH + H+ (R00209, EC 1.2.1.104). Catalysed by pyruvate dehydrogenase E1 component: aceE; dihydrolipoyl dehydrogenase: lpdA (OY559_08870), lpdA (OY559_18200); pyruvate dehydrogenase E2 component (dihydrolipoyllysine-residue acetyltransferase): OY559_18205.
Step 4: Enzyme N6-(dihydrolipoyl)lysine <=> Enzyme N6-(lipoyl)lysine. Enzyme N6-(dihydrolipoyl)lysine + NAD+ <=> Enzyme N6-(lipoyl)lysine + NADH + H+ (R07618, EC 1.8.1.4). Catalysed by dihydrolipoyl dehydrogenase: lpdA.

Reaction sequence 2:
Step 1: Phosphoenolpyruvate + CO2 => Oxaloacetate. Orthophosphate + Oxaloacetate <=> H2O + Phosphoenolpyruvate + CO2 (R00345, EC 4.1.1.31). Catalysed by phosphoenolpyruvate carboxylase: ppc (OY559_03855).
Step 2: Oxaloacetate <=> (S)-Malate. (S)-Malate + NAD+ <=> Oxaloacetate + NADH + H+ (R00342, EC 1.1.1.37). Catalysed by malate dehydrogenase: OY559_14615.

Further reactions:
  (S)-Malate <=> Pyruvate + CO2. (S)-Malate + NADP+ <=> Pyruvate + CO2 + NADPH + H+ (R00216, EC 1.1.1.40). Catalysed by malate dehydrogenase (oxaloacetate-decarboxylating)(NADP+): OY559_01490.
  Pyruvate <=> Phosphoenolpyruvate. ATP + Pyruvate + H2O <=> AMP + Phosphoenolpyruvate + Orthophosphate (R00199, EC 2.7.9.2). Catalysed by pyruvate, water dikinase: ppsA (OY559_10705).
  Phosphoenolpyruvate => Pyruvate. ATP + Pyruvate <=> ADP + Phosphoenolpyruvate (R00200, EC 2.7.1.40). Catalysed by pyruvate kinase: pyk (OY559_16165).
  Acetyl phosphate => Acetate. Acetyl phosphate + H2O <=> Acetate + Orthophosphate (R00317, EC 3.6.1.7). Catalysed by acylphosphatase: OY559_14965.
  Acetate <=> Acetyl adenylate. ATP + Acetate <=> Diphosphate + Acetyl adenylate (R00316, EC 6.2.1.1). Catalysed by acetyl-CoA synthetase: acs (OY559_19100).
  Acetyl adenylate <=> Acetyl-CoA. Acetyl adenylate + CoA <=> AMP + Acetyl-CoA (R00236, EC 6.2.1.1). Catalysed by acetyl-CoA synthetase: acs.
  Acetyl-CoA => Acetoacetyl-CoA. 2 Acetyl-CoA <=> CoA + Acetoacetyl-CoA (R00238, EC 2.3.1.9). Catalysed by acetyl-CoA C-acetyltransferase: OY559_00745, OY559_08375.
  Acetyl-CoA => (S)-Malate. (S)-Malate + CoA <=> Acetyl-CoA + H2O + Glyoxylate (R00472, EC 2.3.3.9). Catalysed by malate synthase: aceB (OY559_01655).
  Acetate <=> Acetyl-CoA. Succinyl-CoA + Acetate <=> Acetyl-CoA + Succinate (R10343, EC 2.8.3.18). Catalysed by succinyl-CoA:acetate CoA-transferase: OY559_04335.
  Acetyl-CoA => Malonyl-CoA. ATP + Acetyl-CoA + HCO3- <=> ADP + Orthophosphate + Malonyl-CoA (R00742, EC 6.4.1.2). Catalysed by acetyl-CoA carboxylase, biotin carboxylase subunit: accC (OY559_17300); acetyl-CoA carboxylase carboxyl transferase subunit alpha: OY559_05540; acetyl-CoA carboxylase carboxyl transferase subunit beta: accD (OY559_12710); acetyl-CoA carboxylase biotin carboxyl carrier protein: accB (OY559_17295).
  Acetyl-CoA => alpha-Isopropylmalate. alpha-Isopropylmalate + CoA <=> Acetyl-CoA + 3-Methyl-2-oxobutanoic acid + H2O (R01213, EC 2.3.3.13). Catalysed by 2-isopropylmalate synthase: OY559_02650.
  Pyruvate <=> (R)-Lactate. (R)-Lactate + Quinone <=> Pyruvate + Hydroquinone (R11591, EC 1.1.5.12). Catalysed by D-lactate dehydrogenase (quinone): dld (OY559_01100).
  (R)-Lactate <=> Pyruvate. (R)-Lactate + NAD+ <=> Pyruvate + NADH + H+ (R00704, EC 1.1.1.28). Catalysed by D-lactate dehydrogenase (quinone): dld.
  Phosphoenolpyruvate => Pyruvate. Nucleoside triphosphate + Pyruvate <=> NDP + Phosphoenolpyruvate (R02320, EC 2.7.1.40). Catalysed by pyruvate kinase: pyk.
  Oxaloacetate <=> Phosphoenolpyruvate. GTP + Oxaloacetate <=> GDP + Phosphoenolpyruvate + CO2 (R00431, EC 4.1.1.32). Catalysed by phosphoenolpyruvate carboxykinase (GTP): OY559_04065.
  Oxaloacetate <=> Phosphoenolpyruvate. ITP + Oxaloacetate <=> IDP + Phosphoenolpyruvate + CO2 (R00726, EC 4.1.1.32). Catalysed by phosphoenolpyruvate carboxykinase (GTP): OY559_04065.
  (S)-Malate <=> Fumarate. (S)-Malate <=> Fumarate + H2O (R01082, EC 4.2.1.2). Catalysed by fumarate hydratase, class I: OY559_12215; fumarate hydratase, class II: OY559_08910.
  Ethanol <=> Acetaldehyde. Ethanol + NAD+ <=> Acetaldehyde + NADH + H+ (R00754, EC 1.1.1.1). Catalysed by S-(hydroxymethyl)glutathione dehydrogenase / alcohol dehydrogenase: OY559_01365; alcohol dehydrogenase, propanol-preferring: adhP (OY559_01600).
  (R)-S-Lactoylglutathione => (R)-Lactate. (R)-S-Lactoylglutathione + H2O <=> Glutathione + (R)-Lactate (R01736, EC 3.1.2.6). Catalysed by hydroxyacylglutathione hydrolase: gloB (OY559_07140).
  (R)-S-Lactoylglutathione <=> Methylglyoxal. (R)-S-Lactoylglutathione <=> Glutathione + Methylglyoxal (R02530, EC 4.4.1.5). Catalysed by lactoylglutathione lyase: OY559_15335, OY559_16570.

Other genes on the map:
  OY559_12750: D-glycerate dehydrogenase [K00090; EC 1.1.1.79, 1.1.1.81, 1.1.1.215]

This pathway is Pyruvate metabolism - Pseudoxanthomonas sp. SE1.
KEGG pathway psse00620
Class: Metabolism > Carbohydrate metabolism

Modules complete in this genome:
  CAM (Crassulacean acid metabolism), dark (M00168)
  Pyruvate oxidation, pyruvate => acetyl-CoA (M00307)
